Nucleotide excision repair - Candidatus Nitrospira kreftii
KEGG pathway nkf03420
Organism: Candidatus Nitrospira kreftii (Prokaryotes > Bacteria > Nitrospirota > Nitrospira)
The steps and any description are KEGG's general ones. This genome's genes are matched to them by orthology.
Class: Genetic Information Processing > Replication and repair

Genes:
Nkreftii_000574: Transcription-repair-coupling factor [K03723; EC 5.6.2.4]
Nkreftii_001142: UvrABC system protein A [K03701]
Nkreftii_003528: UvrABC system protein A [K03701]
Nkreftii_001157: excinulease of nucleotide excision repair, DNA damage recognition component [K03702]
Nkreftii_003515: UvrABC system protein C [K03703]
Nkreftii_000859: DNA helicase [K03657; EC 5.6.2.4]
Nkreftii_000801: DNA polymerase I [K02335; EC 2.7.7.7]
Nkreftii_000732: DNA ligase [K01972; EC 6.5.1.2]
